MapMan bin: Cell cycle organisation > cytokinesis > preprophase microtubule organization > TON1-TRM-PP2A (TTP) preprophase band formation complex > component TON1
Species: Brassica rapa
Database: MapMan bin assignment (PLAZA 5.0)
Identifier: 13.4.1.2.1
Parent bin: Cell cycle organisation > cytokinesis > preprophase microtubule organization > TON1-TRM-PP2A (TTP) preprophase band formation complex

Genes assigned to this bin (6):
- BraA09t40254Z
- BraA07t29158Z
- BraA07t29915Z
- BraA05t21530Z
- BraA09t38747Z
- BraA09t40255Z
